Organism: Brassica rapa
Source: MapMan bin assignment (PLAZA 5.0)

Genes assigned to this bin (67):
BraA01t03661Z, BraA09t39883Z, BraA07t29749Z, BraA05t19012Z, BraA07t27835Z, BraA03t12484Z, BraA09t39194Z, BraA10t44165Z, BraA02t05457Z, BraA03t10218Z, BraA05t21652Z, BraA04t16430Z, BraA07t28441Z, BraA08t34900Z, BraA06t24712Z, BraA09t41004Z, BraA09t38931Z, BraA03t13183Z, BraA03t13591Z, BraA04t18037Z, BraA09t39197Z, BraA07t30989Z, BraA05t21379Z, BraA03t12643Z, BraA05t20209Z,
BraA06t25948Z, BraA04t16987Z, BraA03t11825Z, BraA03t15534Z, BraA07t28851Z, BraA01t03436Z, BraA01t03488Z, BraA06t23451Z, BraA09t39965Z, BraA10t43516Z, BraA01t04135Z, BraA07t29475Z, BraA01t04440Z, BraA07t31083Z, BraA06t23285Z, BraA02t05956Z, BraA01t03610Z, BraA07t28848Z, BraA05t22483Z, BraA09t39196Z, BraA10t42623Z, BraA09t41283Z, BraA03t09902Z, BraA05t22881Z, BraA03t13964Z,
BraA06t25005Z, BraA03t13274Z, BraA05t20118Z, BraA02t04892Z, BraA01t01628Z, BraA05t22518Z, BraA01t04613Z, BraA09t41282Z, BraA06t23620Z, BraA03t10884Z, BraA10t43510Z, BraA09t36921Z, BraA07t29607Z, BraA03t12905Z, BraA03t11107Z, BraA10t44603Z, BraA05t19969Z

MapMan bin: RNA biosynthesis > transcriptional regulation > transcription factor (C3H-ZF)
Identifier: 15.5.16
Parent bin: RNA biosynthesis > transcriptional regulation
